Leisingera caerulea M561
========================

Carbohydrate-active enzymes of this genome, by CAZy family (locus or protein name [GenBank protein]).
Taxonomy ID: 506591
Lineage: cellular organisms; Bacteria; Pseudomonadati; Pseudomonadota; Alphaproteobacteria; Rhodobacterales; Roseobacteraceae; Leisingera
Glycoside Hydrolases (GH) in 17 proteins; GlycosylTransferases (GT) in 54 proteins; Carbohydrate Esterases (CE) in 3 proteins; Carbohydrate-Binding Modules (CBM) in 4 proteins

GH3 (1): K3720_10315 (NagZ) [UWQ48343.1]
GH18+CE4+GT2 (1): K3720_15525 [UWQ49300.1]
GH23 (4): K3720_13030 [UWQ51705.1]; K3720_07800 [UWQ51311.1]; K3720_02225 [UWQ50245.1]; K3720_09625 [UWQ48224.1]
GH25 (1): K3720_03180 [UWQ50427.1]
GH102 (1): K3720_17430 [UWQ49654.1]
GH103 (4): K3720_00930 [UWQ49999.1]; K3720_18195 [UWQ49799.1]; K3720_10505 [UWQ48379.1]; K3720_07740 [UWQ51300.1]
GH108 (1): K3720_08335 [UWQ51411.1]
GH186 (1): K3720_07065 [UWQ51167.1]
GHnc (3): K3720_07975 [UWQ51346.1]; K3720_14740 [UWQ51725.1]; K3720_16675 [UWQ49512.1]
GT1 (2): K3720_02470 [UWQ50292.1]; K3720_02490 [UWQ51631.1]
GT2 (14): K3720_16920 [UWQ49559.1]; K3720_05475 [UWQ50859.1]; K3720_07060 (MdoH) [UWQ51166.1]; K3720_18865 [UWQ51885.1]; K3720_13415 [UWQ48917.1]; K3720_02355 [UWQ50270.1]; K3720_19095 [UWQ51923.1]; K3720_18910 [UWQ51893.1]; K3720_13460 [UWQ48924.1]; K3720_13435 [UWQ48920.1]; K3720_18915 [UWQ51894.1]; K3720_19135 [UWQ51863.1]; K3720_12775 [UWQ48796.1]; K3720_19115 [UWQ51859.1]
GT4 (11): K3720_18920 [UWQ51895.1]; K3720_19145 [UWQ51865.1]; K3720_11295 [UWQ48522.1]; K3720_18925 [UWQ51896.1]; K3720_19030 [UWQ51916.1]; K3720_02485 [UWQ50295.1]; K3720_02480 [UWQ50294.1]; K3720_18945 [UWQ51900.1]; K3720_16930 (fragment) [UWQ49561.1]; K3720_00075 [UWQ49853.1]; K3720_13465 [UWQ48925.1]
GT4+GT4 (1): K3720_18890 [UWQ51889.1]
GT14 (2): K3720_01915 [UWQ50187.1]; K3720_17030 [UWQ49577.1]
GT19 (1): K3720_09530 (LpxB) [UWQ48206.1]
GT25 (1): K3720_03660 [UWQ50518.1]
GT26 (1): K3720_13420 [UWQ48918.1]
GT28 (1): K3720_11585 [UWQ48579.1]
GT30 (2): K3720_16815 [UWQ49539.1]; K3720_11290 [UWQ48521.1]
GT32 (2): K3720_12720 [UWQ48788.1]; K3720_05020 [UWQ50769.1]
GT41 (2): K3720_15650 [UWQ49319.1]; K3720_08200 [UWQ51385.1]
GT51 (4): K3720_01985 [UWQ50200.1]; K3720_17625 (MtgA) [UWQ49690.1]; K3720_10555 [UWQ48389.1]; K3720_16395 (PbpC) [UWQ51745.1]
GT107+GT107 (1): K3720_12190 [UWQ48691.1]
GT119 (2): K3720_11590 (FtsW) [UWQ48580.1]; K3720_14765 (RodA) [UWQ49160.1]
GTnc (5): K3720_12725 [UWQ51701.1]; K3720_00985 [UWQ50009.1]; K3720_10870 [UWQ48444.1]; K3720_17040 [UWQ49578.1]; K3720_18950 [UWQ51901.1]
GTnc+GTnc (1): K3720_19175 [UWQ51871.1]
CE4 (1): K3720_18685 (PuuE) [UWQ51774.1]
CE11 (1): K3720_11540 (LpxC) [UWQ48570.1]
CBM50 (4): K3720_13290 [UWQ48893.1]; K3720_07550 [UWQ51262.1]; K3720_10980 [UWQ51685.1]; K3720_13295 [UWQ48894.1]